Organism: Arabidopsis thaliana
Source: MapMan bin assignment (MapMan store resource 532)

Genes assigned to this bin (3):
- AT3G09455 (dolichyl-diphosphooligosaccharide-protein glycosyltransferase subunit)
- AT3G12587 (Oligosaccaryltransferase)
- AT5G02502 (Oligosaccaryltransferase)

MapMan bin: Protein modification > glycosylation > N-linked glycosylation > oligosaccharyl transferase (OST) complex > component OST4
Identifier: 18.1.1.5.4
Parent bin: Protein modification > glycosylation > N-linked glycosylation > oligosaccharyl transferase (OST) complex
